Non-homologous end-joining - Brevibacterium spongiae
KEGG pathway bspo03450
Organism: Brevibacterium spongiae (Prokaryotes > Bacteria > Actinomycetota > Brevibacterium)
Projected from a reference pathway through KEGG orthologs, so not all of it need apply to this organism.
Class: Genetic Information Processing > Replication and repair

Nonhomologous end joining (NHEJ) eliminates DNA double-strand breaks (DSBs) by direct ligation. NHEJ involves binding of the KU heterodimer to double-stranded DNA ends, recruitment of DNA-PKcs (MRX complex in yeast), processing of ends, and recruitment of the DNA ligase IV (LIG4)-XRCC4 complex, which brings about ligation. A recent study shows that bacteria accomplish NHEJ using just two proteins (Ku and DNA ligase), whereas eukaryotes require many factors. NHEJ repairs DSBs at all stages of the cell cycle, bringing about the ligation of two DNA DSBs without the need for sequence homology, and so is error-prone.

Genes
  L1F31_14495: Ku protein [K10979]
  L1F31_14400: ATP-dependent DNA ligase [K01971; EC 6.5.1.1]
